Hepatocellular carcinoma - Rhinopithecus bieti (black snub-nosed monkey)
KEGG pathway rbb05225
Organism: Rhinopithecus bieti (black snub-nosed monkey) (Eukaryotes > Animals > Mammals > Primates)
The steps and any description are KEGG's general ones. This genome's genes are matched to them by orthology.
Class: Human Diseases > Cancer: specific types

Hepatocellular carcinoma (HCC) is a major type of primary liver cancer and one of the rare human neoplasms etiologically linked to viral factors. It has been shown that, after HBV/HCV infection and alcohol or aflatoxin B1 exposure, genetic and epigenetic changes occur. The recurrent mutated genes were found to be highly enriched in multiple key driver signaling processes, including telomere maintenance, TP53, cell cycle regulation, the Wnt/beta-catenin pathway (CTNNB1 and AXIN1), the phosphatidylinositol-3 kinase (PI3K)/AKT/mammalian target of rapamycin (mTOR) pathway. Recent studies using whole-exome sequencing have revealed recurrent mutations in new driver genes involved in the chromatin remodelling (ARID1A and ARID2) and the oxidative stress (NFE2L2) pathways.

Interactions and regulation (reference wiring, genes placed by orthology):
* TGFA activates EGFR.
* EGFR activates SHC1 group (SHC1, SHC2, SHC3, SHC4, 108533994 [SHC2]) and PIK3CA group (PIK3CA, PIK3CD, PIK3CB, PIK3R2, PIK3R3, PIK3R1).
* EGFR indirectly activates PLCG1/PLCG2.
* SHC1 group activates GRB2.
* GRB2 activates SOS2/SOS1.
* SOS2/SOS1 activates HRAS/KRAS/NRAS.
* HRAS/KRAS/NRAS activates ARAF/BRAF/RAF1.
* ARAF/BRAF/RAF1 activates MAP2K1/MAP2K2 by phosphorylation.
* MAP2K1/MAP2K2 activates MAPK3/MAPK1 by phosphorylation.
* PLCG1/PLCG2 activates D-myo-Inositol 1,4,5-trisphosphate and Diacylglycerol.
* Diacylglycerol activates PRKCA/PRKCB/PRKCG.
* PRKCA/PRKCB/PRKCG activates ELK1.
* PIK3CA group activates Phosphatidylinositol-3,4,5-trisphosphate.
* Phosphatidylinositol-3,4,5-trisphosphate activates AKT3/AKT1/AKT2.
* AKT3/AKT1/AKT2 indirectly activates MTOR.
* AKT3/AKT1/AKT2 inhibits BAD.
* BAD inhibits BCL2L1.
* MTOR activates RPS6KB2/RPS6KB1.
* Calcium cation activates PRKCA/PRKCB/PRKCG.
* RB1 has lost its interaction with E2F1/E2F2/E2F3.
* IGF2 activates IGF1R.
* IGF1R activates SHC1 group and PIK3CA group.
* TERT activates DNA.
* PTEN has lost its interaction with Phosphatidylinositol-3,4,5-trisphosphate.
* TP53 has lost its interaction with CDKN1A, GADD45B/GADD45A/GADD45G, BAX, BAK1, DDB2 and POLK.
* CDKN2A has lost its interaction with the complex of CDK4/CDK6 + CCND1.
* The complex of CDK4/CDK6 + CCND1 phosphorylates RB1.
* RB1 dissociates from E2F1/E2F2/E2F3.
* TGFB1/TGFB2/TGFB3 activates the complex of TGFBR1 + TGFBR2.
* The complex of TGFBR1 + TGFBR2 has lost its interaction with SMAD2/SMAD3.
* SMAD2/SMAD3 binds SMAD4.
* WNT1 group (WNT1, WNT2, WNT2B, WNT3, WNT3A, WNT4, WNT5B, WNT5A, WNT6, WNT7B, WNT7A, WNT8A, WNT8B, WNT9B, WNT9A, WNT10A, WNT10B, WNT11, WNT16) activates the complex of LRP6/LRP5 + FZD7 group (FZD7, FZD1, FZD2, FZD3, FZD4, FZD5, FZD6, FZD9, FZD10, 108525869 [FZD1_7], 108525086 [FZD5_8]).
* FZD7 group activates DVL2/DVL3/108522287 [DVL].
* DVL2/DVL3/108522287 [DVL] binds FRAT1/FRAT2.
* DVL2/DVL3/108522287 [DVL] inhibits GSK3B.
* Superoxide inhibits KEAP1/108517807 [KLHL19].
* KEAP1/108517807 [KLHL19] inhibits NFE2L2.
* Acrolein inhibits KEAP1/108517807 [KLHL19].
* Hydroperoxyl radical inhibits KEAP1/108517807 [KLHL19].
* 4-Hydroxynonenal inhibits KEAP1/108517807 [KLHL19].
* The complex of AXIN1/AXIN2 + APC2/APC + GSK3B inhibits the complex of CSNK1A1L group (CSNK1A1L, CSNK1A1, 108525319 [CSNK1A], 108539219 [CSNK1A]) + CTNNB1 by phosphorylation.
* Hydrogen peroxide inhibits KEAP1/108517807 [KLHL19].
* Nitric oxide inhibits KEAP1/108517807 [KLHL19].
* CTNNB1 activates TCF7 group (TCF7, TCF7L1, TCF7L2, LEF1).
* TCF7 group induces expression of MYC and CCND1.
* Hydroxyl radical inhibits KEAP1/108517807 [KLHL19].
* NFE2L2 induces expression of HMOX1, NQO1, GSTO2 group (GSTO2, GSTO1, GSTM3, MGST1, MGST2, MGST3, GSTP1, 108516321 [GST], 108519301 [GST], 108519302 [GST], 108519303 [GST], 108519316 [GST], 108519319 [GST], 108519320 [GST], 108519642 [GST], 108519643 [GST], 108519644 [GST], 108523776 [GST], 108524063 [GST], 108524065 [GST], 108528021 [GST], 108533002 [GST], 108540435 [GST], 108541745 [GST]) and TXNRD2/TXNRD3/TXNRD1.
* HGF activates MET.
* MET activates GRB2 and GAB1.
* GAB1 activates PIK3CA group.
* AKT3/AKT1/AKT2 inhibits BAD by phosphorylation.
* The complex of ARID1A/ARID1B + ACTG1/ACTB/108538232 [ACTB_G1] + PHF10/DPF3/108534449 [DPF1_3] + ACTL6A/ACTL6B + SMARCD3/SMARCD2/SMARCD1 + SMARCE1 binds the complex of SMARCB1 + SMARCC2/SMARCC1 + SMARCA4/SMARCA2.
* The complex of SMARCB1 + SMARCC2/SMARCC1 + SMARCA4/SMARCA2 binds the complex of ARID2 + PBRM1 + SMARCE1 + BRD7/108524130 [BRD7] + ACTG1/ACTB/108538232 [ACTB_G1] + ACTL6A/ACTL6B + SMARCD3/SMARCD2/SMARCD1 + PHF10/DPF3/108534449 [DPF1_3].

Genes:
* WNT2 (108526536): protein Wnt-2 [K00182]
* WNT2B (108528095): protein Wnt-2b [K00182]
* WNT3 (108529362): proto-oncogene Wnt-3 [K00312]
* WNT3A (108536790): protein Wnt-3a [K00312]
* NQO1 (108514501): NAD(P)H dehydrogenase [quinone] 1 isoform X1 [K00355; EC 1.6.5.2]
* WNT4 (108538467): LOW QUALITY PROTEIN: protein Wnt-4 [K00408]
* WNT5B (108522823): protein Wnt-5b isoform X1 [K00444]
* WNT5A (108543619): protein Wnt-5a isoform X1 [K00444]
* WNT6 (108518481): protein Wnt-6 [K00445]
* HMOX1 (108540867): heme oxygenase 1 isoform X1 [K00510; EC 1.14.14.18]
* WNT7B (108514489): protein Wnt-7b [K00572]
* WNT7A (108544845): protein Wnt-7a [K00572]
* WNT8A (108527856): protein Wnt-8a isoform X1 [K00714]
* WNT8B (108535264): protein Wnt-8b isoform X1 [K00714]
* GSTO2 (108515113): glutathione S-transferase omega-2 [K00799; EC 2.5.1.18]
* GSTO1 (108515114): glutathione S-transferase omega-1 [K00799; EC 2.5.1.18]
* 108516321: glutathione S-transferase omega-1-like isoform X1 [K00799; EC 2.5.1.18]
* 108519301: glutathione S-transferase A1-like [K00799; EC 2.5.1.18]
* 108519302: LOW QUALITY PROTEIN: glutathione S-transferase A1-like [K00799; EC 2.5.1.18]
* 108519303: LOW QUALITY PROTEIN: glutathione S-transferase A4-like [K00799; EC 2.5.1.18]
* 108519316: glutathione S-transferase A1 isoform X1 [K00799; EC 2.5.1.18]
* 108519319: glutathione S-transferase A3 [K00799; EC 2.5.1.18]
* 108519320: glutathione S-transferase A4 [K00799; EC 2.5.1.18]
* 108519642: glutathione S-transferase Mu 2-like isoform X1 [K00799; EC 2.5.1.18]
* 108519643: glutathione S-transferase Mu 2-like [K00799; EC 2.5.1.18]
* 108519644: glutathione S-transferase Mu 1 [K00799; EC 2.5.1.18]
* 108523776: microsomal glutathione S-transferase 1 [K00799; EC 2.5.1.18]
* 108524063: glutathione S-transferase theta-2B-like [K00799; EC 2.5.1.18]
* 108524065: glutathione S-transferase theta-1 isoform X1 [K00799; EC 2.5.1.18]
* 108528021: glutathione S-transferase Mu 1 [K00799; EC 2.5.1.18]
* GSTM3 (108528051): glutathione S-transferase Mu 3 isoform X1 [K00799; EC 2.5.1.18]
* MGST1 (108530234): microsomal glutathione S-transferase 1 [K00799; EC 2.5.1.18]
* MGST2 (108530653): microsomal glutathione S-transferase 2 [K00799; EC 2.5.1.18]
* 108533002: glutathione S-transferase Mu 2 [K00799; EC 2.5.1.18]
* MGST3 (108538377): microsomal glutathione S-transferase 3 [K00799; EC 2.5.1.18]
* 108540435: microsomal glutathione S-transferase 1-like [K00799; EC 2.5.1.18]
* 108541745: glutathione S-transferase Mu 5 [K00799; EC 2.5.1.18]
* PIK3CA (108532960): LOW QUALITY PROTEIN: phosphatidylinositol 4,5-bisphosphate 3-kinase catalytic subunit alpha isoform [K00922; EC 2.7.1.153]
* PIK3CD (108539355): phosphatidylinositol 4,5-bisphosphate 3-kinase catalytic subunit delta isoform isoform X1 [K00922; EC 2.7.1.153]
* PIK3CB (108544591): LOW QUALITY PROTEIN: phosphatidylinositol 4,5-bisphosphate 3-kinase catalytic subunit beta isoform [K00922; EC 2.7.1.153]
* WNT9B (108529352): protein Wnt-9b [K01064]
* WNT9A (108536803): protein Wnt-9a [K01064]
* PTEN (108527540): phosphatidylinositol 3,4,5-trisphosphate 3-phosphatase and dual-specificity protein phosphatase PTEN isoform X1 [K01110; EC 3.1.3.16, 3.1.3.48, 3.1.3.67]
* PLCG1 (108519825): 1-phosphatidylinositol 4,5-bisphosphate phosphodiesterase gamma-1 isoform X1 [K01116; EC 3.1.4.11]
* WNT10A (108518480): protein Wnt-10a [K01357]
* WNT10B (108543904): protein Wnt-10b [K01357]
* WNT11 (108527394): protein Wnt-11 isoform X1 [K01384]
* WNT16 (108518499): protein Wnt-16 isoform X1 [K01558]
* APC2 (108530233): LOW QUALITY PROTEIN: adenomatous polyposis coli protein 2 [K02085]
* APC (108540305): LOW QUALITY PROTEIN: adenomatous polyposis coli protein [K02085]
* CDK4 (108524397): cyclin-dependent kinase 4 [K02089; EC 2.7.11.22]
* CDK6 (108528490): cyclin-dependent kinase 6 [K02091; EC 2.7.11.22]
* CTNNB1 (108542618): catenin beta-1 isoform X1 [K02105]
* AXIN1 (108521119): axin-1 isoform X1 [K02157]
* BAD (108542734): bcl2-associated agonist of cell death isoform X1 [K02158]
* BAX (108523624): apoptosis regulator BAX isoform X1 [K02159]
* FZD2 (108532224): LOW QUALITY PROTEIN: frizzled-2 [K02235]
* FZD3 (108537384): frizzled-3 isoform X1 [K02329]
* DVL2 (108514297): LOW QUALITY PROTEIN: segment polarity protein dishevelled homolog DVL-2 [K02353]
* 108522287: segment polarity protein dishevelled [K02353]
* DVL3 (108524838): segment polarity protein dishevelled homolog DVL-3 isoform X1 [K02353]
* FZD4 (108514575): frizzled-4 isoform X1 [K02354]
* 108525086: frizzled-8 [K02375]
* FZD5 (108540357): frizzled-5 [K02375]
* FZD6 (108537599): frizzled-6 [K02376]
* 108525869: LOW QUALITY PROTEIN: frizzled-7-like [K02432]
* FZD7 (108537219): frizzled-7 [K02432]
* FZD1 (108544288): frizzled-1 [K02432]
* TCF7 (108529562): LOW QUALITY PROTEIN: transcription factor 7 [K02620]
* PIK3R2 (108534276): phosphatidylinositol 3-kinase regulatory subunit beta [K02649]
* PIK3R3 (108535636): phosphatidylinositol 3-kinase regulatory subunit gamma isoform X1 [K02649]
* PIK3R1 (108541175): phosphatidylinositol 3-kinase regulatory subunit alpha isoform X1 [K02649]
* PRKCA (108517746): protein kinase C alpha type [K02677; EC 2.7.11.13]
* HRAS (108543525): GTPase HRas isoform X1 [K02833]
* FZD9 (108518894): frizzled-9 [K02842]
* FZD10 (108526709): frizzled-10 [K02842]
* LRP6 (108523789): low-density lipoprotein receptor-related protein 6 isoform X1 [K03068]
* LRP5 (108538510): LOW QUALITY PROTEIN: low-density lipoprotein receptor-related protein 5 [K03068]
* FRAT1 (108534484): LOW QUALITY PROTEIN: proto-oncogene FRAT1 [K03069]
* GSK3B (108541757): glycogen synthase kinase-3 beta isoform X1 [K03083; EC 2.7.11.26]
* FRAT2 (108534423): GSK-3-binding protein FRAT2 [K03096]
* SOS2 (108513636): son of sevenless homolog 2 [K03099]
* SOS1 (108520869): son of sevenless homolog 1 [K03099]
* WNT1 (108543922): proto-oncogene Wnt-1 [K03209]
* POLK (108513078): LOW QUALITY PROTEIN: DNA polymerase kappa [K03511; EC 2.7.7.7]
* EGFR (108522039): epidermal growth factor receptor isoform X1 [K04361; EC 2.7.10.1]
* GRB2 (108537414): growth factor receptor-bound protein 2 [K04364]
* BRAF (108541537): serine/threonine-protein kinase B-raf isoform X1 [K04365; EC 2.7.11.1]
* RAF1 (108517986): RAF proto-oncogene serine/threonine-protein kinase isoform X1 [K04366; EC 2.7.11.1]
* MAP2K1 (108514672): dual specificity mitogen-activated protein kinase kinase 1 [K04368; EC 2.7.12.2]
* MAP2K2 (108512087): dual specificity mitogen-activated protein kinase kinase 2 [K04369; EC 2.7.12.2]
* MAPK3 (108523695): mitogen-activated protein kinase 3 isoform X1 [K04371; EC 2.7.11.24]
* MAPK1 (108536070): mitogen-activated protein kinase 1 [K04371; EC 2.7.11.24]
* ELK1 (108530915): ETS domain-containing protein Elk-1 isoform X1 [K04375]
* MYC (108528761): myc proto-oncogene protein [K04377]
* AXIN2 (108517751): axin-2 isoform X1 [K04385]
* TGFBR2 (108516558): TGF-beta receptor type-2 [K04388; EC 2.7.11.30]
* GADD45B (108531451): growth arrest and DNA damage-inducible protein GADD45 beta [K04402]
* GADD45A (108532870): growth arrest and DNA damage-inducible protein GADD45 alpha [K04402]
* GADD45G (108538612): growth arrest and DNA damage-inducible protein GADD45 gamma [K04402]
* TP53 (108514363): cellular tumor antigen p53 isoform X1 [K04451]
* AKT3 (108512498): RAC-gamma serine/threonine-protein kinase [K04456; EC 2.7.11.1]
* AKT1 (108521880): LOW QUALITY PROTEIN: RAC-alpha serine/threonine-protein kinase [K04456; EC 2.7.11.1]
* AKT2 (108539069): RAC-beta serine/threonine-protein kinase isoform X1 [K04456; EC 2.7.11.1]
* TCF7L1 (108542809): transcription factor 7-like 1 [K04490]
* TCF7L2 (108542456): transcription factor 7-like 2 isoform X1 [K04491]
* LEF1 (108515891): lymphoid enhancer-binding factor 1 isoform X1 [K04492]
* SMAD2 (108519603): mothers against decapentaplegic homolog 2 isoform X1 [K04500]
* SMAD4 (108533135): mothers against decapentaplegic homolog 4 [K04501]
* CCND1 (108538745): G1/S-specific cyclin-D1 [K04503]
* BCL2L1 (108524131): bcl-2-like protein 1 isoform X1 [K04570]
* TGFBR1 (108512466): TGF-beta receptor type-1 isoform X1 [K04674; EC 2.7.11.30]
* RPS6KB2 (108518621): ribosomal protein S6 kinase beta-2 isoform X1 [K04688; EC 2.7.11.1]
* RPS6KB1 (108533071): LOW QUALITY PROTEIN: ribosomal protein S6 kinase beta-1 [K04688; EC 2.7.11.1]
* IGF1R (108538668): insulin-like growth factor 1 receptor isoform X1 [K05087; EC 2.7.10.1]
* MET (108528695): LOW QUALITY PROTEIN: hepatocyte growth factor receptor [K05099; EC 2.7.10.1]
* HGF (108536940): hepatocyte growth factor isoform X1 [K05460]
* NFE2L2 (108527136): LOW QUALITY PROTEIN: nuclear factor erythroid 2-related factor 2 [K05638]
* ACTG1 (108534125): actin, cytoplasmic 2 [K05692]
* 108538232: LOW QUALITY PROTEIN: actin-like [K05692]
* ACTB (108538237): actin, cytoplasmic 1 [K05692]
* PLCG2 (108539491): 1-phosphatidylinositol 4,5-bisphosphate phosphodiesterase gamma-2 isoform X1 [K05859; EC 3.1.4.11]
* SHC1 (108526812): SHC-transforming protein 1 isoform X1 [K06279]
* RB1 (108530701): retinoblastoma-associated protein [K06618]
* E2F3 (108522131): transcription factor E2F3 isoform X1 [K06620]
* CDKN2A (108537054): cyclin-dependent kinase inhibitor 2A [K06621]
* CDKN1A (108528336): LOW QUALITY PROTEIN: cyclin-dependent kinase inhibitor 1 [K06625]
* MTOR (108539366): serine/threonine-protein kinase mTOR isoform X1 [K07203; EC 2.7.11.1]
* KRAS (108523748): GTPase KRas isoform X1 [K07827]
* NRAS (108528122): GTPase NRas [K07828]
* TGFA (108524582): protransforming growth factor alpha isoform X1 [K08774]
* ARAF (108530908): serine/threonine-protein kinase A-Raf [K08845; EC 2.7.11.1]
* CSNK1A1L (108516577): casein kinase I [K08957; EC 2.7.11.1]
* 108525319: LOW QUALITY PROTEIN: casein kinase I-like [K08957; EC 2.7.11.1]
* CSNK1A1 (108532056): casein kinase I isoform X1 [K08957; EC 2.7.11.1]
* 108539219: LOW QUALITY PROTEIN: casein kinase I-like [K08957; EC 2.7.11.1]
* E2F2 (108538448): transcription factor E2F2 isoform X1 [K09389]
* GAB1 (108517109): GRB2-associated-binding protein 1 [K09593]
* DDB2 (108521962): DNA damage-binding protein 2 [K10140]
* 108517807: kelch-like protein 19 [K10456]
* KEAP1 (108539981): kelch-like ECH-associated protein 1 [K10456]
* TERT (108513704): telomerase reverse transcriptase isoform X1 [K11126; EC 2.7.7.49]
* ACTL6A (108532860): actin-like protein 6A isoform X1 [K11340]
* SMARCA4 (108527933): transcription activator BRG1 isoform X1 [K11647; EC 5.6.2.-]
* SMARCA2 (108536599): probable global transcription activator SNF2L2 isoform X1 [K11647; EC 5.6.2.-]
* SMARCB1 (108540425): SWI/SNF-related matrix-associated actin-dependent regulator of chromatin subfamily B member 1 isoform X1 [K11648]
* SMARCC2 (108516007): SWI/SNF complex subunit SMARCC2 isoform X1 [K11649]
* SMARCC1 (108517653): LOW QUALITY PROTEIN: SWI/SNF complex subunit SMARCC1 [K11649]
* SMARCD3 (108532541): LOW QUALITY PROTEIN: SWI/SNF-related matrix-associated actin-dependent regulator of chromatin subfamily D member 3 [K11650]
* SMARCD2 (108536275): SWI/SNF-related matrix-associated actin-dependent regulator of chromatin subfamily D member 2 isoform X1 [K11650]
* SMARCD1 (108543923): SWI/SNF-related matrix-associated actin-dependent regulator of chromatin subfamily D member 1 isoform X1 [K11650]
* SMARCE1 (108534710): SWI/SNF-related matrix-associated actin-dependent regulator of chromatin subfamily E member 1 isoform X1 [K11651]
* ACTL6B (108538215): actin-like protein 6B [K11652]
* ARID1A (108518151): LOW QUALITY PROTEIN: AT-rich interactive domain-containing protein 1A [K11653]
* ARID1B (108542388): AT-rich interactive domain-containing protein 1B isoform X1 [K11653]
* BRD7 (108522950): bromodomain-containing protein 7 isoform X1 [K11723]
* 108524130: LOW QUALITY PROTEIN: bromodomain-containing protein 7-like [K11723]
* PBRM1 (108522321): LOW QUALITY PROTEIN: protein polybromo-1 [K11757]
* ARID2 (108535238): AT-rich interactive domain-containing protein 2 [K11765]
* TGFB1 (108536158): transforming growth factor beta-1 isoform X1 [K13375]
* TGFB2 (108528282): transforming growth factor beta-2 isoform X1 [K13376]
* TGFB3 (108534939): transforming growth factor beta-3 [K13377]
* IGF2 (108539209): insulin-like growth factor II isoform X1 [K13769]
* BAK1 (108516259): bcl-2 homologous antagonist/killer [K14021]
* SHC2 (108531776): SHC-transforming protein 2 [K17447]
* 108533994: SHC-transforming protein 2 [K17447]
* SHC3 (108532239): SHC-transforming protein 3 [K17448]
* SHC4 (108530104): SHC-transforming protein 4 isoform X1 [K17449]
* E2F1 (108533038): LOW QUALITY PROTEIN: transcription factor E2F1 [K17454]
* PRKCB (108538857): protein kinase C beta type [K19662; EC 2.7.11.13]
* PRKCG (108529452): protein kinase C gamma type [K19663; EC 2.7.11.13]
* TXNRD2 (108518369): thioredoxin reductase 2, mitochondrial isoform X1 [K22182; EC 1.8.1.9]
* TXNRD3 (108528198): thioredoxin reductase 3 isoform X1 [K22182; EC 1.8.1.9]
* TXNRD1 (108544269): LOW QUALITY PROTEIN: thioredoxin reductase 1, cytoplasmic [K22182; EC 1.8.1.9]
* PHF10 (108544057): PHD finger protein 10 isoform X1 [K22197]
* 108534449: zinc finger protein neuro-d4-like [K22198]
* DPF3 (108536210): zinc finger protein DPF3 isoform X1 [K22198]
* SMAD3 (108514714): mothers against decapentaplegic homolog 3 isoform X1 [K23605]
* GSTP1 (108518709): glutathione S-transferase P [K23790; EC 2.5.1.18]
